# Protein modification > acetylation > protein deacetylase

Organism: Manihot esculenta
Source: MapMan bin assignment (MapMan store resource 540)

Genes assigned to this bin (1):
- LOC110603759 (probable carboxylesterase SOBER1-like)

Identifier: 18.2.7
Parent bin: Protein modification > acetylation
